Organism: Oryza sativa Kitaake
Source: MapMan bin assignment (PLAZA 5.0)

Genes assigned to this bin (2):
- OsKitaake06g080500
- OsKitaake02g342000

MapMan bin: RNA processing > mRNA silencing > miRNA pathway > AGO1-regulatory protein (SQN)
Identifier: 16.9.2.8
Parent bin: RNA processing > mRNA silencing > miRNA pathway
